p53 signaling pathway - Mus pahari (shrew mouse)
KEGG pathway mpah04115
Organism: Mus pahari (shrew mouse) (Eukaryotes > Animals > Mammals > Rodents)
Genes are placed on KEGG's reference pathway by orthology. The organism may not use every step.
Class: Cellular Processes > Cell growth and death

p53 activation is induced by a number of stress signals, including DNA damage, oxidative stress and activated oncogenes. The p53 protein is employed as a transcriptional activator of p53-regulated genes. This results in three major outputs; cell cycle arrest, cellular senescence or apoptosis. Other p53-regulated gene functions communicate with adjacent cells, repair the damaged DNA or set up positive and negative feedback loops that enhance or attenuate the functions of the p53 protein and integrate these stress responses with other signal transduction pathways.

## Interactions and regulation (reference wiring, genes placed by orthology)
Atm activates Chek2 and Tp53 by phosphorylation.
Chek2 activates Tp53 by phosphorylation.
Tp53 activates Mdm2.
Tp53 induces expression of Cdkn1a, Sfn, Rprm, Gadd45a/Gadd45b/Gadd45g, Gtse1, Fas, Pidd1, Tnfrsf10b, Bax, Pmaip1, Tp53i3/Ei24, Shisa5, Perp, Zmat3, Siah1/110313835 [SIAH1], Igfbp3, Serpine1, Adgrb1, Cd82, Thbs1, Serpinb5, Ddb2, Rrm2/Rrm2b, Sesn1/Sesn3/Sesn2, Pten, Tsc2, Steap3, Mdm2, Cop1, Rchy1, Ccng1/Ccng2, Ppm1d, Tp73, Siva1, Aifm2 and Znf385a.
Sfn inhibits the complex of Cdk1 + Ccnb1/Ccnb2.
Cdkn1a inhibits the complex of Cdk4/Cdk6 + Ccnd1/Ccnd2/Ccnd3 and the complex of Cdk2 + Ccne1/Ccne2.
Gadd45a/Gadd45b/Gadd45g inhibits the complex of Cdk1 + Ccnb1/Ccnb2.
Tnfrsf10b acts indirectly on Casp8.
Casp8 activates Casp3.
Siva1 inhibits Bcl2l1 and Bcl2.
Bcl2 inhibits Bax.
Bcl2l1 inhibits Bax.
Siah1/110313835 [SIAH1] acts indirectly on 110316223 [CYC]/110317786 [CYC]/110332378 [CYC].
110316223 [CYC]/110317786 [CYC]/110332378 [CYC] activates Casp9.
Casp9 activates Casp3.
Igfbp3 inhibits Igf1.
Atr activates Chek1 and Tp53 by phosphorylation.
Chek1 activates Tp53 by phosphorylation.
110323545 [CDKN2A] inhibits Mdm2.
Bbc3 induces expression of Tp53.
Bid acts indirectly on 110316223 [CYC]/110317786 [CYC]/110332378 [CYC].
Apaf1 activates Casp9.
Mdm4 activates Mdm2.
Mdm4 inhibits Tp53.
Ppp1r13l inhibits Tp53.

## Genes
Pten (110312812): phosphatidylinositol 3,4,5-trisphosphate 3-phosphatase and dual-specificity protein phosphatase PTEN [K01110; EC 3.1.3.16, 3.1.3.48, 3.1.3.67]
Chek2 (110312870): serine/threonine-protein kinase Chk2 isoform X1 [K06641; EC 2.7.11.1]
Serpine1 (110313068): plasminogen activator inhibitor 1 [K03982]
110313835: E3 ubiquitin-protein ligase SIAH1B [K04506; EC 2.3.2.27]
Ccnd2 (110315929): G1/S-specific cyclin-D2 [K10151]
110316223: cytochrome c [K08738]
Cdk6 (110316496): cyclin-dependent kinase 6 [K02091; EC 2.7.11.22]
Gadd45a (110316550): growth arrest and DNA damage-inducible protein GADD45 alpha isoform X1 [K04402]
Bid (110316901): BH3-interacting domain death agonist [K04726]
110317786: cytochrome c [K08738]
Cd82 (110318368): CD82 antigen isoform X1 [K06509]
Bcl2l1 (110318630): bcl-2-like protein 1 [K04570]
Rprm (110318673): protein reprimo [K10128]
Thbs1 (110319023): thrombospondin-1 isoform X1 [K16857]
Ddb2 (110319597): DNA damage-binding protein 2 isoform X1 [K10140]
Bax (110320030): apoptosis regulator BAX isoform X1 [K02159]
Zmat3 (110320516): zinc finger matrin-type protein 3 isoform X1 [K10137]
Mdm4 (110321327): protein Mdm4 isoform X1 [K10127]
Bcl2 (110321591): apoptosis regulator Bcl-2 [K02161]
Casp8 (110321675): caspase-8 isoform X1 [K04398; EC 3.4.22.61]
Steap3 (110322120): metalloreductase STEAP3 [K10142; EC 1.16.1.-]
Gorab (110322336): RAB6-interacting golgin [K19748]
Ccnd1 (110322378): G1/S-specific cyclin-D1 [K04503]
Serpinb5 (110322543): serpin B5 [K10139]
Cop1 (110322641): E3 ubiquitin-protein ligase RFWD2 isoform X1 [K10143; EC 2.3.2.27]
Tp73 (110322900): tumor protein p73 isoform X1 [K10148]
Sesn2 (110322962): sestrin-2 [K20394]
Pidd1 (110323236): p53-induced death domain-containing protein 1 [K10130]
Sfn (110323250): 14-3-3 protein sigma [K06644]
Casp9 (110323338): caspase-9 isoform X1 [K04399; EC 3.4.22.62]
110323545: cyclin-dependent kinase inhibitor 2A [K06621]
Ccne1 (110324083): G1/S-specific cyclin-E1 isoform X1 [K06626]
Rrm2 (110324512): ribonucleoside-diphosphate reductase subunit M2 [K10808; EC 1.17.4.1]
Siva1 (110324548): apoptosis regulatory protein Siva isoform X1 [K22744]
Tp53i3 (110324650): LOW QUALITY PROTEIN: quinone oxidoreductase PIG3 [K10133; EC 1.6.5.5]
Tnfrsf10b (110325978): tumor necrosis factor receptor superfamily member 10B [K04722]
Cdk4 (110326196): cyclin-dependent kinase 4 [K02089; EC 2.7.11.22]
Sesn1 (110326248): sestrin-1 isoform X1 [K10141]
Aifm2 (110326258): apoptosis-inducing factor 2 isoform X1 [K22745]
Mdm2 (110326473): E3 ubiquitin-protein ligase Mdm2 isoform X1 [K06643; EC 2.3.2.27]
Cdk1 (110326492): cyclin-dependent kinase 1 isoform X1 [K02087; EC 2.7.11.22, 2.7.11.23]
Igf1 (110326668): insulin-like growth factor I isoform X1 [K05459]
Gadd45b (110326839): growth arrest and DNA damage-inducible protein GADD45 beta [K04402]
Apaf1 (110326877): apoptotic protease-activating factor 1 isoform X1 [K02084]
Cdk2 (110327130): cyclin-dependent kinase 2 isoform X1 [K02206; EC 2.7.11.22]
Chek1 (110327308): serine/threonine-protein kinase Chk1 isoform X1 [K02216; EC 2.7.11.1]
Sesn3 (110327393): sestrin-3 isoform X1 [K10141]
Atm (110327456): serine-protein kinase ATM isoform X1 [K04728; EC 2.7.11.1]
Ccnb2 (110327463): G2/mitotic-specific cyclin-B2 [K21770]
Ei24 (110327683): etoposide-induced protein 2.4 homolog [K10134]
Shisa5 (110327731): protein shisa-5 isoform X1 [K10135]
Atr (110327928): serine/threonine-protein kinase ATR isoform X1 [K06640; EC 2.7.11.1]
Ccnb1 (110328828): G2/mitotic-specific cyclin-B1 isoform X1 [K05868]
Rchy1 (110330495): RING finger and CHY zinc finger domain-containing protein 1 [K10144; EC 2.3.2.27]
Ccng2 (110330518): cyclin-G2 [K10146]
Igfbp3 (110330706): insulin-like growth factor-binding protein 3 isoform X1 [K10138]
Ccng1 (110331352): cyclin-G1 [K10145]
Ppm1d (110331477): protein phosphatase 1D isoform X1 [K10147; EC 3.1.3.16]
Tp53 (110331731): cellular tumor antigen p53 isoform X1 [K04451]
110332378: cytochrome c-like [K08738]
Fas (110332797): tumor necrosis factor receptor superfamily member 6 [K04390]
Pmaip1 (110333558): phorbol-12-myristate-13-acetate-induced protein 1 [K10131]
Gadd45g (110333844): growth arrest and DNA damage-inducible protein GADD45 gamma [K04402]
Znf385a (110334609): zinc finger protein 385A isoform X1 [K26543]
Adgrb1 (110334676): brain-specific angiogenesis inhibitor 1 [K04596]
Gtse1 (110334878): G2 and S phase-expressed protein 1 [K10129]
Rrm2b (110334944): ribonucleoside-diphosphate reductase subunit M2 [K10808; EC 1.17.4.1]
Ccnd3 (110335402): G1/S-specific cyclin-D3 isoform X1 [K10152]
Bbc3 (110336584): bcl-2-binding component 3 [K10132]
Casp3 (110336608): caspase-3 [K02187; EC 3.4.22.56]
Ppp1r13l (110336679): relA-associated inhibitor [K27356]
Siah1 (110337437): E3 ubiquitin-protein ligase SIAH1 [K04506; EC 2.3.2.27]
Perp (110338232): p53 apoptosis effector related to PMP-22 [K10136]
Cdkn1a (110338236): cyclin-dependent kinase inhibitor 1 [K06625]
Tsc2 (110338315): tuberin isoform X1 [K07207]
Ccne2 (110338930): G1/S-specific cyclin-E2 isoform X1 [K06626]

## Related pathways
Cell cycle; Apoptosis; Cellular senescence
